Organism: Aethionema arabicum
Source: PlantRegMap
Method: promoter motif matches that lie in conserved elements or pass the FunTFBS conservation filter

Targets with a functional binding site (FunTFBS) (41):
AA102G00098, AA121G00014, AA123G00162, AA15G00172, AA16G00028, AA18G00237, AA19G00228, AA1G00170, AA20G00018, AA21G00531, AA22G00062, AA23G00010, AA26G00807, AA27G00191, AA27G00192, AA29G00173, AA2G00036, AA31G00236, AA32G00803, AA32G01185, AA32G01186, AA39G00694, AA39G00767, AA39G00781, AA3G00283,
AA40G00487, AA43G00031, AA54G00105, AA54G00119, AA57G00362, AA61G00061, AA61G00515, AA61G00565, AA65G00162, AA65G00329, AA76G00006, AA87G00032, AA89G00012, AA89G00013, AA90G00023, AA9G00061

Targets with a motif in a conserved element (205):
AA60G00059 AA61G00113 AA32G00596 AA16G00095 AA57G00254 AA32G00889 AA30G00105 AA87G00127 AA894G00001 AA39G00581 AA27G00101 AA61G00194 AA87G00219 AA30G00267 AA54G00317 AA102G00214 AA3G00042 AA5G00073 AA31G00320 AA62G00043 AA60G00234 AA60G00233 AA32G01206 AA61G00647 AA27G00100
AA15G00069 AA60G00261 AA5G00286 AA75G00024 AA60G00232 AA53G01310 AA39G00175 AA61G00281 AA96G00030 AA12G00062 AA748G00001 AA33G00212 AA5G00185 AA53G01093 AA4G00327 AA21G00356 AA62G00014 AA62G00045 AA40G00514 AA61G00280 AA53G00809 AA26G00459 AA39G00220 AA44G00239 AA53G00448
AA26G00689 AA21G00446 AA60G00231 AA61G00279 AA39G00411 AA53G00211 AA31G00469 AA16G00004 AA32G00223 AA31G00656 AA32G01033 AA44G00624 AA57G00477 AA30G00111 AA78G00042 AA40G00648 AA61G00448 AA65G00363 AA127G00012 AA29G00282 AA26G00345 AA60G00241 AA21G00276 AA33G00141 AA47G00044
AA39G00605 AA31G00747 AA10G00256 AA77G00014 AA8G00361 AA31G00789 AA53G01372 AA53G00276 AA44G00449 AA17G00100 AA32G00211 AA10G00206 AA53G01094 AA54G00265 AA62G00041 AA179G00005 AA26G00401 AA33G00030 AA31G00879 AA31G00673 AA61G00583 AA8G00198 AA53G01295 AA5G00188 AA57G00027
AA32G00432 AA31G00472 AA32G00796 AA8G00199 AA62G00042 AA2G00155 AA32G00082 AA5G00179 AA93G00014 AA31G00567 AA102G00207 AA38G00073 AA93G00105 AA26G00602 AA30G00276 AA61G00587 AA31G00884 AA65G00199 AA53G00315 AA54G00348 AA87G00259 AA37G00178 AA53G00310 AA93G00113 AA6G00273
AA77G00012 AA15G00062 AA10G00064 AA218G00002 AA57G00241 AA62G00044 AA87G00344 AA27G00102 AA33G00338 AA10G00176 AA53G00233 AA41G00010 AA53G00327 AA53G00604 AA26G00474 AA61G00350 AA60G00240 AA5G00224 AA32G00560 AA61G00431 AA31G00355 AA65G00252 AA1G00103 AA61G00582 AA60G00202
AA30G00060 AA52G00058 AA4G00144 AA53G00316 AA29G00084 AA35G00008 AA43G00032 AA231G00008 AA53G00444 AA13G00035 AA96G00035 AA37G00118 AA26G00601 AA32G01074 AA10G00282 AA7G00049 AA33G00079 AA3G00001 AA19G00304 AA1G00009 AA18G00095 AA61G00067 AA53G00232 AA62G00046 AA5G00057
AA57G00028 AA2G00016 AA65G00079 AA19G00107 AA61G00066 AA1178G00001 AA87G00084 AA91G00003 AA31G00561 AA96G00015 AA105G00020 AA27G00103 AA60G00013 AA39G00053 AA26G00403 AA65G00200 AA1105G00001 AA35G00037 AA17G00117 AA26G00263 AA62G00047 AA53G00896 AA33G00007 AA10G00313 AA54G00377
AA96G00118 AA57G00495 AA8G00156 AA3G00285 AA29G00305

Regulon: AA54G00298 targets
